Pathway: Efferocytosis - Drosophila mojavensis
KEGG pathway dmo04148
Organism: Drosophila mojavensis (Eukaryotes > Animals > Insects > Diptera)
The steps and any description are KEGG's general ones. This genome's genes are matched to them by orthology.
Class: Cellular Processes > Transport and catabolism

## Interactions and regulation (reference wiring, genes placed by orthology)
- Dmoj_GI11741 [ANO4] changes state to Phosphatidylserine.
- Dmoj_GI18942 [DRS2]/Dmoj_GI14304 [ATP11] binds Dmoj_GI21764 [TMEM30].
- Dmoj_GI18942 [DRS2]/Dmoj_GI14304 [ATP11] changes state to Phosphatidylserine.
- Dmoj_GI23963 [CALR] binds Dmoj_GI18681 [LRP1].
- Dmoj_GI14899 [JAK2] phosphorylates Dmoj_GI18259 [ERK].
- Dmoj_GI15238 [MAP2K1] phosphorylates Dmoj_GI18259 [ERK].
- Dmoj_GI11809 [DUSP2S] inhibits Dmoj_GI18259 [ERK].
- Dmoj_GI14101 [CAMK2] phosphorylates Dmoj_GI18232 [P38]/Dmoj_GI23428 [P38].
- Dmoj_GI18232 [P38]/Dmoj_GI23428 [P38] phosphorylates Dmoj_GI16155 [MAPKAPK2].
- NAD+ activates Dmoj_GI18096 [SIRT1].
- Dmoj_GI23791 [VPS11] group (Dmoj_GI23791 [VPS11], Dmoj_GI10429 [VPS16], Dmoj_GI16496 [VPS18], Dmoj_GI21456 [VPS33A], Dmoj_GI22840 [VPS39], Dmoj_GI11759 [VPS41]) binds Dmoj_GI24142 [RAB7A]/Dmoj_GI25806 [RAB7A].

## Genes
- Dmoj_GI10391: uncharacterized protein [K04397; EC 3.4.22.60]
- Dmoj_GI22043: uncharacterized protein [K04397; EC 3.4.22.60]
- Dmoj_GI22869: uncharacterized protein [K04397; EC 3.4.22.60]
- Dmoj_GI13895: uncharacterized protein [K04718; EC 2.7.1.91]
- Dmoj_GI15718: uncharacterized protein, isoform
- Dmoj_GI16765: uncharacterized protein, isoform [K16343; EC 3.1.1.4]
- Dmoj_GI10801: uncharacterized protein, isoform
- Dmoj_GI10418: uncharacterized protein, isoform
- Dmoj_GI17667: uncharacterized protein [K06704; EC 3.4.24.81]
- Dmoj_GI24213: uncharacterized protein [K08268]
- Dmoj_GI10175: uncharacterized protein [K09097]
- Dmoj_GI14899: uncharacterized protein [K04447; EC 2.7.10.2]
- Dmoj_GI18259: uncharacterized protein [K04371; EC 2.7.11.24]
- Dmoj_GI15238: uncharacterized protein [K04368; EC 2.7.12.2]
- Dmoj_GI15475: uncharacterized protein [K05870]
- Dmoj_GI20714: uncharacterized protein, isoform
- Dmoj_GI14101: uncharacterized protein, isoform [K04515; EC 2.7.11.17]
- Dmoj_GI18232: uncharacterized protein [K04441; EC 2.7.11.24]
- Dmoj_GI23428: uncharacterized protein [K04441; EC 2.7.11.24]
- Dmoj_GI16155: uncharacterized protein [K04443; EC 2.7.11.1]
- Dmoj_GI11809: uncharacterized protein [K04459; EC 3.1.3.16, 3.1.3.48]
- Dmoj_GI11741: uncharacterized protein [K19499]
- Dmoj_GI10978: uncharacterized protein, isoform
- Dmoj_GI18942: uncharacterized protein, isoform H [K14802; EC 7.6.2.1]
- Dmoj_GI14304: uncharacterized protein [K26934; EC 7.6.2.1]
- Dmoj_GI14462: uncharacterized protein, isoform
- Dmoj_GI21764: uncharacterized protein [K26935]
- Dmoj_GI18838: uncharacterized protein, isoform
- Dmoj_GI14066: uncharacterized protein, isoform
- Dmoj_GI17067: uncharacterized protein [K12366]
- Dmoj_GI23072: uncharacterized protein, isoform
- Dmoj_GI12273: uncharacterized protein [K04392]
- Dmoj_GI12458: uncharacterized protein [K04392]
- Dmoj_GI22015: uncharacterized protein [K04392]
- Dmoj_GI22601: uncharacterized protein [K04392]
- Dmoj_GI23963: uncharacterized protein [K08057]
- Dmoj_GI18681: uncharacterized protein [K04550]
- Dmoj_GI16787: uncharacterized protein, isoform
- Dmoj_GI19669: uncharacterized protein, isoform
- Dmoj_GI17188: uncharacterized protein, isoform
- Dmoj_GI13210: uncharacterized protein [K20178]
- Dmoj_GI23791: uncharacterized protein [K20179]
- Dmoj_GI10429: uncharacterized protein [K20180]
- Dmoj_GI16496: uncharacterized protein [K20181]
- Dmoj_GI21456: uncharacterized protein [K20182]
- Dmoj_GI12880: uncharacterized protein, isoform
- Dmoj_GI22840: uncharacterized protein [K20183]
- Dmoj_GI11759: uncharacterized protein [K20184]
- Dmoj_GI24142: uncharacterized protein [K07897; EC 3.6.5.2]
- Dmoj_GI25806: uncharacterized protein [K07897; EC 3.6.5.2]
- Dmoj_GI15160: uncharacterized protein [K01476; EC 3.5.3.1]
- Dmoj_GI20395: uncharacterized protein [K01581; EC 4.1.1.17]
- Dmoj_GI20192: uncharacterized protein, isoform
- Dmoj_GI17080: uncharacterized protein [K00411; EC 7.1.1.8]
- Dmoj_GI18096: uncharacterized protein [K11411; EC 2.3.1.286]
- Dmoj_GI16078: uncharacterized protein, isoform
- Dmoj_GI17823: uncharacterized protein [K01052; EC 3.1.1.13]
- Dmoj_GI17834: uncharacterized protein, isoform
- Dmoj_GI17835: uncharacterized protein [K01052; EC 3.1.1.13]
- Dmoj_GI17836: uncharacterized protein [K01052; EC 3.1.1.13]
- Dmoj_GI20878: uncharacterized protein [K01052; EC 3.1.1.13]
- Dmoj_GI23249: uncharacterized protein [K01052; EC 3.1.1.13]
- Dmoj_GI23315: uncharacterized protein [K01052; EC 3.1.1.13]
- Dmoj_GI23337: uncharacterized protein, isoform
- Dmoj_GI23381: uncharacterized protein [K01052; EC 3.1.1.13]
- Dmoj_GI17953: uncharacterized protein [K06129; EC 3.1.1.5]
- Dmoj_GI19401: uncharacterized protein [K07299]
- Dmoj_GI15283: uncharacterized protein [K07293; EC 3.1.3.48]
